Organism: Granulicella mallensis MP5ACTX8. Proteins placed by automatic annotation (unreviewed entries).

Sub-pathway: iminoaspartate from L-aspartate (oxidase route)
Step 1 of 1: L-aspartate oxidase (EC 1.4.3.16). Genes: AciX8_1438 (G8P0T4)
  L-aspartate + O2 = iminosuccinate + H2O2 [RHEA:25876]

Sub-pathway: nicotinate D-ribonucleotide from nicotinate
Step 1 of 1: nicotinate phosphoribosyltransferase (EC 6.3.4.21). Genes: pncB (AciX8_1071, G8NVZ8)
  5-phospho-alpha-D-ribose 1-diphosphate + nicotinate + ATP + H2O = nicotinate beta-D-ribonucleotide + ADP + phosphate + diphosphate [RHEA:36163]

Sub-pathway: quinolinate from iminoaspartate
Step 1 of 1: quinolinate synthase (EC 2.5.1.72). Genes: nadA (AciX8_1437, G8P0T3)
  iminosuccinate + dihydroxyacetone phosphate = quinolinate + phosphate + 2 H2O + H(+) [RHEA:25888]

Sub-pathway: nicotinate D-ribonucleotide from quinolinate
Step 1 of 1: nicotinate-nucleotide diphosphorylase (carboxylating) (EC 2.4.2.19). Genes: AciX8_1439 (G8P0T5)
  nicotinate beta-D-ribonucleotide + CO2 + diphosphate = quinolinate + 5-phospho-alpha-D-ribose 1-diphosphate + 2 H(+) [RHEA:12733]

Sub-pathway: deamido-NAD(+) from nicotinate D-ribonucleotide
Step 1 of 1: nicotinate-nucleotide adenylyltransferase (EC 2.7.7.18). Genes: nadD (AciX8_4865, G8NZL4)
  nicotinate beta-D-ribonucleotide + ATP + H(+) = deamido-NAD(+) + diphosphate [RHEA:22860]

Sub-pathway: NAD(+) from deamido-NAD(+) (L-Gln route)
Step 1 of 1: NAD(+) synthase (glutamine-hydrolyzing) (EC 6.3.5.1). Genes: nadE (AciX8_3645, G8NYG7)
  deamido-NAD(+) + L-glutamine + ATP + H2O = L-glutamate + AMP + diphosphate + NAD(+) + H(+) [RHEA:24384]

Pathway: NAD(+) biosynthesis (cofactor biosynthesis) in Granulicella mallensis MP5ACTX8.
